Organism: Fragaria vesca
Source: MapMan bin assignment (PLAZA 5.0)

Genes assigned to this bin (1):
- FvH4_3g32210

MapMan bin: Vesicle trafficking > post-Golgi trafficking > vesicle tethering > RAB5-RAB7-dependent pathway > MON1-CCZ1 RAB7 nucleotide exchange factor complex > component MON1/SAND
Identifier: 22.3.4.5.5.1
Parent bin: Vesicle trafficking > post-Golgi trafficking > vesicle tethering > RAB5-RAB7-dependent pathway > MON1-CCZ1 RAB7 nucleotide exchange factor complex
